Glycerophospholipid metabolism in Glycomyces arizonensis DSM 44726
Subsystem of EMBL GEMs Glycomyces arizonensis DSM 44726, a genome-scale metabolic model of Glycomyces arizonensis DSM 44726. It holds 49 reactions and 9 genes.
The model file names no subsystems; reactions are grouped by the subsystem or pathway that their identifiers have in BiGG, VMH, KEGG or MetaCyc, so a group may be only a fragment of its pathway.

1. 2-acyl-glycerophospho-ethanolamine acyltransferase (n-C12:0) (2AGPEAT120)
   2-Acyl-sn-glycero-3-phosphoethanolamine (n-C12:0) + ATP + Dodecanoate (n-C12:0) → AMP + Phosphatidylethanolamine (didodecanoyl, n-C12:0) + Diphosphate  (cytosol)

2. 2-acyl-glycerophospho-ethanolamine acyltransferase (n-C14:0) (2AGPEAT140)
   2-Acyl-sn-glycero-3-phosphoethanolamine (n-C14:0) + ATP + Tetradecanoate (n-C14:0) → AMP + Phosphatidylethanolamine (ditetradecanoyl, n-C14:0) + Diphosphate  (cytosol)

3. 2-acyl-glycerophospho-ethanolamine acyltransferase (n-C14:1) (2AGPEAT141)
   2-Acyl-sn-glycero-3-phosphoethanolamine (n-C14:1) + ATP + Tetradecenoate (n-C14:1) → AMP + Phosphatidylethanolamine (ditetradec-7-enoyl, n-C14:1) + Diphosphate  (cytosol)

4. 2-acyl-glycerophospho-ethanolamine acyltransferase (n-C16:1) (2AGPEAT161)
   2-Acyl-sn-glycero-3-phosphoethanolamine (n-C16:1) + ATP + Hexadecenoate (n-C16:1) → AMP + Phosphatidylethanolamine (dihexadec-9enoyl, n-C16:1) + Diphosphate  (cytosol)

5. 2-acyl-glycerophospho-ethanolamine acyltransferase (n-C18:1) (2AGPEAT181)
   2-Acyl-sn-glycero-3-phosphoethanolamine (n-C18:1) + ATP + Octadecenoate (n-C18:1) → AMP + Phosphatidylethanolamine (dioctadec-11-enoyl, n-C18:1) + Diphosphate  (cytosol)

6. 2-acyl-glycerophospho-glycerol acyltransferase (n-C12:0) (2AGPGAT120)
   2-Acyl-sn-glycero-3-phosphoglycerol (n-C12:0) + ATP + Dodecanoate (n-C12:0) → AMP + Phosphatidylglycerol (didodecanoyl, n-C12:0) + Diphosphate  (cytosol)

7. 2-acyl-glycerophospho-glycerol acyltransferase (n-C14:0) (2AGPGAT140)
   2-Acyl-sn-glycero-3-phosphoglycerol (n-C14:0) + ATP + Tetradecanoate (n-C14:0) → AMP + Phosphatidylglycerol (ditetradecanoyl, n-C14:0) + Diphosphate  (cytosol)

8. 2-acyl-glycerophospho-glycerol acyltransferase (n-C14:1) (2AGPGAT141)
   2-Acyl-sn-glycero-3-phosphoglycerol (n-C14:1) + ATP + Tetradecenoate (n-C14:1) → AMP + Phosphatidylglycerol (ditetradec-7-enoyl, n-C14:1) + Diphosphate  (cytosol)

9. 2-acyl-glycerophospho-glycerol acyltransferase (n-C16:1) (2AGPGAT161)
   2-Acyl-sn-glycero-3-phosphoglycerol (n-C16:1) + ATP + Hexadecenoate (n-C16:1) → AMP + Phosphatidylglycerol (dihexadec-9-enoyl, n-C16:1) + Diphosphate  (cytosol)

10. 2-acyl-glycerophospho-glycerol acyltransferase (n-C18:1) (2AGPGAT181)
   2-Acyl-sn-glycero-3-phosphoglycerol (n-C18:1) + ATP + Octadecenoate (n-C18:1) → AMP + Phosphatidylglycerol (dioctadec-11-enoyl, n-C18:1) + Diphosphate  (cytosol)

11. Diacylglycerol kinase (n-C12:0) (DAGK120)
   1,2-Diacyl-sn-glycerol (didodecanoyl, n-C12:0) + ATP → ADP + H+ + 1,2-didodecanoyl-sn-glycerol 3-phosphate  (cytosol)
   Genes: WP_035735981.1

12. Diacylglycerol kinase (n-C16:0) (DAGK160), EC 2.7.1.107
   1,2-Diacyl-sn-glycerol (dihexadecanoyl, n-C16:0) + ATP → ADP + H+ + 1,2-dihexadecanoyl-sn-glycerol 3-phosphate  (cytosol)
   Genes: WP_035735981.1

13. CDP-diacylglycerol synthetase (n-C16:0) (DASYN160), EC 2.7.7.41
   CTP + H+ + 1,2-dihexadecanoyl-sn-glycerol 3-phosphate → CDP-1,2-dihexadecanoylglycerol + Diphosphate  (cytosol)
   Genes: WP_051393417.1

14. Phosphatidylglycerol synthase (n-C16:0) (PGSA160), EC 2.7.8.5
   CDP-1,2-dihexadecanoylglycerol + Glycerol 3-phosphate → CMP + H+ + Phosphatidylglycerophosphate (dihexadecanoyl, n-C16:0)  (cytosol)
   Genes: WP_026924136.1 or WP_084546791.1

15. Phosphatidylserine syntase (n-C16:0) (PSSA160), EC 2.7.8.8
   CDP-1,2-dihexadecanoylglycerol + L-Serine → CMP + H+ + Phosphatidylserine (dihexadecanoyl, n-C16:0)  (cytosol)

16. Phosphatidylserine decarboxylase (n-C16:0) (PSD160), EC 4.1.1.65
   H+ + Phosphatidylserine (dihexadecanoyl, n-C16:0) → CO2 + Phosphatidylethanolamine (dihexadecanoyl, n-C16:0)  (cytosol)
   Genes: WP_051393495.1

17. Diacylglycerol kinase (n-C16:1) (DAGK161)
   1,2-Diacyl-sn-glycerol (dihexadec-9-enoyl, n-C16:1) + ATP → ADP + H+ + 1,2-dihexadec-9-enoyl-sn-glycerol 3-phosphate  (cytosol)
   Genes: WP_035735981.1

18. Lysophospholipase L2 (2-acylglycerophosphotidate, n-C18:0) (LPLIPAL2A180), EC 3.1.1.5
   2-octadecanoyl-sn-glycerol 3-phosphate + H2O → Glycerol 3-phosphate + 2 H+ + Octadecanoate (n-C18:0)  (cytosol)

19. Glycerol-3-phosphate acyltransferase (C16:0) (G3PAT160), EC 2.3.1.15
   Glycerol 3-phosphate + Palmitoyl-ACP (n-C16:0ACP) → 1-hexadecanoyl-sn-glycerol 3-phosphate + Acyl carrier protein  (cytosol)

20. 1-hexadecanoyl-sn-glycerol 3-phosphate O-acyltransferase (n-C16:0) (AGPAT160), EC 2.3.1.51
   1-hexadecanoyl-sn-glycerol 3-phosphate + Palmitoyl-ACP (n-C16:0ACP) → Acyl carrier protein + 1,2-dihexadecanoyl-sn-glycerol 3-phosphate  (cytosol)
   Genes: WP_026922575.1

21. Glycerol-3-phosphate acyltransferase (C18:0) (G3PAT180), EC 2.3.1.15
   Glycerol 3-phosphate + Octadecanoyl-ACP (n-C18:0ACP) → 1-octadecanoyl-sn-glycerol 3-phosphate + Acyl carrier protein  (cytosol)

22. 1-octadecanoyl-sn-glycerol 3-phosphate O-acyltransferase (n-C18:0) (AGPAT180), EC 2.3.1.51
   1-octadecanoyl-sn-glycerol 3-phosphate + Octadecanoyl-ACP (n-C18:0ACP) → Acyl carrier protein + 1,2-dioctadecanoyl-sn-glycerol 3-phosphate  (cytosol)

23. Glycerol-3-phosphate dehydrogenase (NAD) (G3PD1), EC 1.1.1.94
   Glycerol 3-phosphate + Nicotinamide adenine dinucleotide ⇌ Dihydroxyacetone phosphate + H+ + Nicotinamide adenine dinucleotide - reduced  (cytosol)
   Genes: WP_026922449.1 or WP_026925382.1

24. 2-acyl-glycerophospho-ethanolamine acyltransferase (n-C18:0) (2AGPEAT180), EC 2.3.1.40
   2-Acyl-sn-glycero-3-phosphoethanolamine (n-C18:0) + ATP + Octadecanoate (n-C18:0) → AMP + Phosphatidylethanolamine (dioctadecanoyl, n-C18:0) + Diphosphate  (cytosol)

25. 2-acyl-glycerophospho-glycerol acyltransferase (n-C18:0) (2AGPGAT180)
   2-Acyl-sn-glycero-3-phosphoglycerol (n-C18:0) + ATP + Octadecanoate (n-C18:0) → AMP + Phosphatidylglycerol (dioctadecanoyl, n-C18:0) + Diphosphate  (cytosol)

26. Lysophospholipase L2 (2-acylglycerophosphoethanolamine, n-C16:0) (LPLIPAL2E160), EC 3.1.1.5
   2-Acyl-sn-glycero-3-phosphoethanolamine (n-C16:0) + H2O → Sn-Glycero-3-phosphoethanolamine + H+ + Hexadecanoate (n-C16:0)  (cytosol)

27. Glycerophosphodiester phosphodiesterase (Glycerophosphoethanolamine) (GPDDA2), EC 3.1.4.46
   Sn-Glycero-3-phosphoethanolamine + H2O → Ethanolamine + Glycerol 3-phosphate + H+  (cytosol)
   Genes: WP_084546413.1

28. 2-acyl-glycerophospho-glycerol acyltransferase (n-C16:0) (2AGPGAT160)
   2-Acyl-sn-glycero-3-phosphoglycerol (n-C16:0) + ATP + Hexadecanoate (n-C16:0) → AMP + Phosphatidylglycerol (dihexadecanoyl, n-C16:0) + Diphosphate  (cytosol)

29. Phosphatidate phosphatase (periplasmic, n-C12:0) (PAPA120pp)
   H2O + 1,2-didodecanoyl-sn-glycerol 3-phosphate → 1,2-Diacyl-sn-glycerol (didodecanoyl, n-C12:0) + Phosphate  (periplasm)

30. Phosphatidate phosphatase (periplasmic, n-C16:1) (PAPA161pp)
   H2O + 1,2-dihexadec-9-enoyl-sn-glycerol 3-phosphate → 1,2-Diacyl-sn-glycerol (dihexadec-9-enoyl, n-C16:1) + Phosphate  (periplasm)

31. Phosphatidylglycerol phosphate phosphatase (periplasm, n-C16:0) (PGPP160pp), EC 3.1.3.27
   H2O + Phosphatidylglycerophosphate (dihexadecanoyl, n-C16:0) → Phosphatidylglycerol (dihexadecanoyl, n-C16:0) + Phosphate  (periplasm)

32. Cardiolipin synthase (periplasmic, n-C16:0) (CLPNS160pp)
   2 Phosphatidylglycerol (dihexadecanoyl, n-C16:0) ⇌ Cardiolipin (tetrahexadecanoyl, n-C16:0) + Glycerol  (periplasm)

33. Cardiolipin hydrolase (periplasm, n-C16:0) (CLPNH160pp)
   Cardiolipin (tetrahexadecanoyl, n-C16:0) + H2O → H+ + 1,2-dihexadecanoyl-sn-glycerol 3-phosphate + Phosphatidylglycerol (dihexadecanoyl, n-C16:0)  (periplasm)

34. Phosphatidate phosphatase (periplasmic, n-C16:0) (PAPA160pp), EC 3.1.3.4
   H2O + 1,2-dihexadecanoyl-sn-glycerol 3-phosphate → 1,2-Diacyl-sn-glycerol (dihexadecanoyl, n-C16:0) + Phosphate  (periplasm)

35. Phospholipase A1 (phosphatidylglycerol, n-C16:0) (periplasm) (PLIPA1G160pp)
   H2O + Phosphatidylglycerol (dihexadecanoyl, n-C16:0) → 2-Acyl-sn-glycero-3-phosphoglycerol (n-C16:0) + H+ + Hexadecanoate (n-C16:0)  (periplasm)

36. Phospholipase A1 (phosphatidate, n-C18:0) (periplasm) (PLIPA1A180pp), EC 3.1.1.32
   H2O + 1,2-dioctadecanoyl-sn-glycerol 3-phosphate → 2-octadecanoyl-sn-glycerol 3-phosphate + Octadecanoate (n-C18:0)  (periplasm)

37. Phospholipase A1 (phosphatidylethanolamine, n-C12:0) (periplasm) (PLIPA1E120pp)
   H2O + Phosphatidylethanolamine (didodecanoyl, n-C12:0) → 2-Acyl-sn-glycero-3-phosphoethanolamine (n-C12:0) + Dodecanoate (n-C12:0) + H+  (periplasm)

38. Phospholipase A1 (phosphatidylethanolamine, n-C14:0) (periplasm) (PLIPA1E140pp)
   H2O + Phosphatidylethanolamine (ditetradecanoyl, n-C14:0) → 2-Acyl-sn-glycero-3-phosphoethanolamine (n-C14:0) + H+ + Tetradecanoate (n-C14:0)  (periplasm)

39. Phospholipase A1 (phosphatidylethanolamine, n-C14:1) (periplasm) (PLIPA1E141pp)
   H2O + Phosphatidylethanolamine (ditetradec-7-enoyl, n-C14:1) → 2-Acyl-sn-glycero-3-phosphoethanolamine (n-C14:1) + H+ + Tetradecenoate (n-C14:1)  (periplasm)

40. Phospholipase A1 (phosphatidylethanolamine, n-C16:0) (periplasm) (PLIPA1E160pp), EC 3.1.1.32
   H2O + Phosphatidylethanolamine (dihexadecanoyl, n-C16:0) → 2-Acyl-sn-glycero-3-phosphoethanolamine (n-C16:0) + H+ + Hexadecanoate (n-C16:0)  (periplasm)

41. Phospholipase A1 (phosphatidylethanolamine, n-C16:1) (periplasm) (PLIPA1E161pp)
   H2O + Phosphatidylethanolamine (dihexadec-9enoyl, n-C16:1) → 2-Acyl-sn-glycero-3-phosphoethanolamine (n-C16:1) + H+ + Hexadecenoate (n-C16:1)  (periplasm)

42. Phospholipase A1 (phosphatidylethanolamine, n-C18:0) (periplasm) (PLIPA1E180pp), EC 3.1.1.32
   H2O + Phosphatidylethanolamine (dioctadecanoyl, n-C18:0) → 2-Acyl-sn-glycero-3-phosphoethanolamine (n-C18:0) + H+ + Octadecanoate (n-C18:0)  (periplasm)

43. Phospholipase A1 (phosphatidylethanolamine, n-C18:1) (periplasm) (PLIPA1E181pp)
   H2O + Phosphatidylethanolamine (dioctadec-11-enoyl, n-C18:1) → 2-Acyl-sn-glycero-3-phosphoethanolamine (n-C18:1) + H+ + Octadecenoate (n-C18:1)  (periplasm)

44. Phospholipase A1 (phosphatidylglycerol, n-C12:0) (periplasm) (PLIPA1G120pp)
   H2O + Phosphatidylglycerol (didodecanoyl, n-C12:0) → 2-Acyl-sn-glycero-3-phosphoglycerol (n-C12:0) + Dodecanoate (n-C12:0) + H+  (periplasm)

45. Phospholipase A1 (phosphatidylglycerol, n-C14:0) (periplasm) (PLIPA1G140pp)
   H2O + Phosphatidylglycerol (ditetradecanoyl, n-C14:0) → 2-Acyl-sn-glycero-3-phosphoglycerol (n-C14:0) + H+ + Tetradecanoate (n-C14:0)  (periplasm)

46. Phospholipase A1 (phosphatidylglycerol, n-C14:1) (periplasm) (PLIPA1G141pp)
   H2O + Phosphatidylglycerol (ditetradec-7-enoyl, n-C14:1) → 2-Acyl-sn-glycero-3-phosphoglycerol (n-C14:1) + H+ + Tetradecenoate (n-C14:1)  (periplasm)

47. Phospholipase A1 (phosphatidylglycerol, n-C16:1) (periplasm) (PLIPA1G161pp)
   H2O + Phosphatidylglycerol (dihexadec-9-enoyl, n-C16:1) → 2-Acyl-sn-glycero-3-phosphoglycerol (n-C16:1) + H+ + Hexadecenoate (n-C16:1)  (periplasm)

48. Phospholipase A1 (phosphatidylglycerol, n-C18:0) (periplasm) (PLIPA1G180pp)
   H2O + Phosphatidylglycerol (dioctadecanoyl, n-C18:0) → 2-Acyl-sn-glycero-3-phosphoglycerol (n-C18:0) + H+ + Octadecanoate (n-C18:0)  (periplasm)

49. Phospholipase A1 (phosphatidylglycerol, n-C18:1) (periplasm) (PLIPA1G181pp)
   H2O + Phosphatidylglycerol (dioctadec-11-enoyl, n-C18:1) → 2-Acyl-sn-glycero-3-phosphoglycerol (n-C18:1) + H+ + Octadecenoate (n-C18:1)  (periplasm)

Genes: WP_026922575.1, WP_035735981.1, WP_051393417.1, WP_026922449.1, WP_026925382.1, WP_084546413.1, WP_026924136.1, WP_084546791.1, WP_051393495.1